Amino Acid Metabolism in Bacillus litoralis C44
Subsystem of EMBL GEMs Bacillus litoralis C44, a genome-scale metabolic model of Bacillus litoralis C44. It holds 4 reactions and 5 genes.
The model file names no subsystems; reactions are grouped by the subsystem or pathway that their identifiers have in BiGG, VMH, KEGG or MetaCyc, so a group may be only a fragment of its pathway.

reaction | equation | compartment | EC | gene rule | PMID
L-alanine dehydrogenase | L-Alanine + H2O + NAD+ → H+ + NADH + Ammonium + Pyruvate | cytosol | 1.4.1.1 | WP_066326760.1 or WP_066330329.1 | -
Phenylacetate-CoA ligase (hydroxyphenylacetate) | ATP + CoA + 4-Hydroxyphenylacetate → AMP + Diphosphate + 4 Hydroxyphenylacetyl CoA C29H42N7O18P3S | cytosol | 6.2.1.- | WP_066334064.1 or WP_066334077.1 | -
Pyridoxal-5-phosphate synthase | Glyceraldehyde 3-phosphate + L-Glutamine + Alpha-D-Ribose 5-phosphate → L-Glutamate + H+ + 3 H2O + Phosphate + Pyridoxal 5'-phosphate | cytosol | - | - | -
Ornithine transacetylase | N2-Acetyl-L-ornithine + L-Glutamate ⇌ N-Acetyl-L-glutamate + Ornithine | cytosol | 2.3.1.35 | WP_066336834.1 | -